AGORA2 Prevotella disiens FB035 09AN: Terpenoid backbone biosynthesis
Organism: Prevotella disiens FB035 09AN
14 reactions and 10 genes.
Reactions are grouped by the subsystem they have in other AGORA2 strains.

1. 1-deoxy-D-xylulose 5-phosphate synthase, EC 4.1.3.37
   Glyceraldehyde 3-phosphate + H+ + Pyruvate -> CO2 + 1-deoxy-D-xylulose 5-phosphate  (cytoplasm)
   Genes: 866771.4.1379.peg
   MetaNetX MNXR55306

2. 1-deoxy-D-xylulose reductoisomerase, reversible, EC 1.1.1.267
   1-deoxy-D-xylulose 5-phosphate + H+ + NADPH <-> 2-C-methyl-D-erythritol 4-phosphate + NADP+  (cytoplasm)
   Genes: g.3459.peg.583
   MetaNetX MNXR1818

3. 2-C-methyl-D-erythritol 4-phosphate cytidylyltransferase, EC 2.7.7.60
   2-C-methyl-D-erythritol 4-phosphate + CTP + H+ -> 4-(cytidine 5-diphospho)-2-C-methyl-D-erythritol + Diphosphate  (cytoplasm)
   Genes: g.3459.peg.392 or g.3459.peg.54
   MetaNetX MNXR69431

4. 4-(cytidine 5-diphospho)-2-C-methyl-D-erythritol kinase, EC 2.7.1.148
   4-(cytidine 5-diphospho)-2-C-methyl-D-erythritol + ATP -> 2-phospho-4-(cytidine 5-diphospho)-2-C-methyl-D-erythritol + ADP + H+  (cytoplasm)
   Genes: g.3459.peg.1686
   MetaNetX MNXR1102

5. 2-C-methyl-D-erythritol 2,4-cyclodiphosphate synthase, EC 4.6.1.12
   2-phospho-4-(cytidine 5-diphospho)-2-C-methyl-D-erythritol -> 2-C-methyl-D-erythritol 2,4-cyclodiphosphate + CMP  (cytoplasm)
   Genes: g.3459.peg.2196
   MetaNetX MNXR3474

6. 2C-methyl-D-erythritol 2,4 cyclodiphosphate dehydratase, EC 1.17.7.1
   2-C-methyl-D-erythritol 2,4-cyclodiphosphate + NADH -> 1-hydroxy-2-methyl-2-(E)-butenyl 4-diphosphate + H2O + NAD+  (cytoplasm)
   Genes: g.3459.peg.2262
   MetaNetX MNXR55700

7. 1-hydroxy-2-methyl-2-(E)-butenyl 4-diphosphate reductase (dmpp), EC 1.17.1.2
   1-hydroxy-2-methyl-2-(E)-butenyl 4-diphosphate + H+ + NADH -> Dimethylallyl diphosphate + H2O + NAD+  (cytoplasm)
   Genes: g.3459.peg.287
   MetaNetX MNXR68731

8. 4-hydroxy-3-methylbut-2-enyl diphosphate reductase (NADP), reversible, EC 1.17.1.2
   1-hydroxy-2-methyl-2-(E)-butenyl 4-diphosphate + H+ + NADPH <-> Dimethylallyl diphosphate + H2O + NADP+  (cytoplasm)
   Genes: g.3459.peg.287
   MetaNetX MNXR71767

9. 1-hydroxy-2-methyl-2-(E)-butenyl 4-diphosphate reductase (ipdp), EC 1.17.1.2
   1-hydroxy-2-methyl-2-(E)-butenyl 4-diphosphate + H+ + NADH -> H2O + Isopentenyl diphosphate + NAD+  (cytoplasm)
   Genes: g.3459.peg.287
   MetaNetX MNXR55660

10. geranylgeranyltranstransferase, EC 2.5.1.81
   2-trans,6-trans,10-trans-geranylgeranyl diphosphate(3-) + Isopentenyl diphosphate -> all-trans-Pentaprenyl diphosphate + Diphosphate  (cytoplasm)
   Genes: g.3459.peg.1696 or g.3459.peg.1313
   MetaNetX MNXR71442

11. trans-pentaprenyltranstransferase, EC 2.5.1.90
   Isopentenyl diphosphate + all-trans-Pentaprenyl diphosphate -> all-trans-Hexaprenyl diphosphate + Diphosphate  (cytoplasm)
   Genes: g.3459.peg.1313 or g.3459.peg.1696
   MetaNetX MNXR74519

12. trans-hexaprenyltranstransferase, EC 2.5.1.30
   all-trans-Hexaprenyl diphosphate + Isopentenyl diphosphate -> all-trans-Heptaprenyl diphosphate + Diphosphate  (cytoplasm)
   Genes: g.3459.peg.1313 or g.3459.peg.1696
   MetaNetX MNXR69238

13. all-trans-Heptaprenyltransferase, EC 2.5.1.90
   all-trans-Heptaprenyl diphosphate + Isopentenyl diphosphate -> all-trans-Octaprenyl diphosphate + Diphosphate  (cytoplasm)
   Genes: g.3459.peg.1313 or g.3459.peg.1696
   MetaNetX MNXR74518

14. isopentenyl-diphosphateNAD(P)+ oxidoreductase, EC 1.17.1.2
   1-hydroxy-2-methyl-2-(E)-butenyl 4-diphosphate + H+ + NADPH -> H2O + Isopentenyl diphosphate + NADP+  (cytoplasm)
   Genes: g.3459.peg.287
   MetaNetX MNXR57060

Genes: g.3459.peg.1686, g.3459.peg.287, g.3459.peg.583, 866771.4.1379.peg, g.3459.peg.1696, g.3459.peg.1313, g.3459.peg.2262, g.3459.peg.2196, g.3459.peg.392, g.3459.peg.54